One subsystem of AGORA2 Lactobacillus pontis DSM 8475, a genome-scale metabolic model of Lactobacillus pontis DSM 8475, version 2.01: 5 reactions and 4 genes.
Reactions are grouped by the subsystem they have in other AGORA2 strains.

1. Acetyl-L,L-diaminopimelate aminotransferase, EC 2.6.1.-
   2-Oxoglutarate + N6-Acetyl-LL-2,6-diaminoheptanedioate <-> N Acetyl L 2 amino 6 oxopimelate + L-glutamate  (cytoplasm)
   Genes: FD34_RS07665

2. N-acetyl-L,L-diaminopimelate deacetylase irreversible
   Water + N6-Acetyl-LL-2,6-diaminoheptanedioate -> LL-2,6-Diaminoheptanedioate + Acetate  (cytoplasm)
   Genes: FD34_RS07160

3. diaminopimelate epimerase, EC 5.1.1.7
   LL-2,6-Diaminoheptanedioate <-> meso-2,6-Diaminoheptanedioate  (cytoplasm)
   Genes: FD34_RS07140

4. diaminopimelate decarboxylase, EC 4.1.1.20
   meso-2,6-Diaminoheptanedioate + proton -> Carbon dioxide + L-lysine  (cytoplasm)
   Genes: FD34_RS07150

5. L-2-Amino-6-oxopimelate conversion to 2,3,4,5-Tetrahydrodipicolinate (spontaneous)
   L-2-Amino-6-oxopimelate -> Water + proton + 2,3,4,5-Tetrahydrodipicolinate  (cytoplasm)

Subsystem: Lysine metabolism